Pathway: Porphyrin metabolism - Vibrio mediterranei
KEGG pathway vsh00860
Organism: Vibrio mediterranei (Prokaryotes > Bacteria > other Gammaproteobacteria > Vibrio)
Derived from the reference map by orthology, which does not show that the pathway is active here.
Class: Metabolism > Metabolism of cofactors and vitamins

[Heme biosynthesis, plants and bacteria, glutamate => heme (module M00121, complete in this genome)]
1) L-Glutamate => L-Glutamyl-tRNA(Glu). tRNA(Glu) + L-Glutamate + ATP <=> L-Glutamyl-tRNA(Glu) + Diphosphate + AMP (R05578, EC 6.1.1.17). Catalysed by glutamyl-tRNA synthetase: BSZ05_10225.
2) L-Glutamyl-tRNA(Glu) => (S)-4-Amino-5-oxopentanoate. L-Glutamyl-tRNA(Glu) + NADPH + H+ <=> (S)-4-Amino-5-oxopentanoate + tRNA(Glu) + NADP+ (R04109, EC 1.2.1.70). Catalysed by glutamyl-tRNA reductase: BSZ05_10700.
3) (S)-4-Amino-5-oxopentanoate => 5-Aminolevulinate. 5-Aminolevulinate <=> (S)-4-Amino-5-oxopentanoate (R02272, EC 5.4.3.8). Catalysed by glutamate-1-semialdehyde 2,1-aminomutase: BSZ05_03755.
4) 5-Aminolevulinate => Porphobilinogen. 2 5-Aminolevulinate <=> Porphobilinogen + 2 H2O (R00036, EC 4.2.1.24). Catalysed by porphobilinogen synthase: BSZ05_06970.
5) Porphobilinogen => Hydroxymethylbilane. 4 Porphobilinogen + H2O <=> Hydroxymethylbilane + 4 Ammonia (R00084, EC 2.5.1.61). Catalysed by hydroxymethylbilane synthase: BSZ05_05795.
6) Hydroxymethylbilane => Uroporphyrinogen III. Hydroxymethylbilane <=> Uroporphyrinogen III + H2O (R03165, EC 4.2.1.75). Catalysed by uroporphyrinogen-III synthase: BSZ05_05800.
7) Uroporphyrinogen III => Coproporphyrinogen III. Uroporphyrinogen III <=> Coproporphyrinogen III + 4 CO2 (R03197, EC 4.1.1.37). Catalysed by uroporphyrinogen decarboxylase: BSZ05_05470.
8) Coproporphyrinogen III => Protoporphyrinogen IX. Coproporphyrinogen III + Oxygen <=> Protoporphyrinogen IX + 2 CO2 + 2 H2O (R03220, EC 1.3.3.3). Catalysed by coproporphyrinogen III oxidase: BSZ05_06060. Alternatively: Coproporphyrinogen III + 2 S-Adenosyl-L-methionine <=> Protoporphyrinogen IX + 2 CO2 + 2 L-Methionine + 2 5'-Deoxyadenosine (R06895, EC 1.3.98.3). Catalysed by oxygen-independent coproporphyrinogen III oxidase: BSZ05_05605.
9) Protoporphyrinogen IX => Protoporphyrin. Protoporphyrinogen IX + 3 Quinone <=> Protoporphyrin + 3 Hydroquinone (R09489, EC 1.3.5.3). Catalysed by menaquinone-dependent protoporphyrinogen oxidase: BSZ05_06445.
10) Protoporphyrin => Heme. Protoporphyrin + Fe2+ <=> Heme + 2 H+ (R00310, EC 4.98.1.1). Catalysed by protoporphyrin/coproporphyrin ferrochelatase: BSZ05_02555.

[Cobalamin biosynthesis, cobyrinate a,c-diamide => cobalamin (module M00122, complete in this genome)]
1) Cob(II)yrinate a,c diamide => Adenosyl cobyrinate a,c diamide. 2 ATP + 2 Cob(II)yrinate a,c diamide + [Reduced NADPH---hemoprotein reductase] <=> 2 Triphosphate + 2 Adenosyl cobyrinate a,c diamide + [Oxidized NADPH---hemoprotein reductase] (R12184, EC 2.5.1.17). Catalysed by cob(I)alamin adenosyltransferase: BSZ05_01370.
2) Adenosyl cobyrinate a,c diamide => Adenosyl cobyrinate hexaamide. Adenosyl cobyrinate a,c diamide + 4 L-Glutamine + 4 ATP + 4 H2O <=> Adenosyl cobyrinate hexaamide + 4 L-Glutamate + 4 Orthophosphate + 4 ADP (R05225, EC 6.3.5.10). Catalysed by adenosylcobyric acid synthase: BSZ05_22400.
3) Adenosyl cobyrinate hexaamide => Adenosyl cobinamide. ATP + Adenosyl cobyrinate hexaamide + (R)-1-Aminopropan-2-ol <=> ADP + Orthophosphate + Adenosyl cobinamide (R07302, EC 6.3.1.10). Catalysed by adenosylcobinamide-phosphate synthase: BSZ05_03565.
4) Adenosyl cobinamide => Adenosyl cobinamide phosphate. Adenosyl cobinamide + ATP <=> Adenosyl cobinamide phosphate + ADP (R05221, EC 2.7.1.156). Catalysed by adenosylcobinamide kinase / adenosylcobinamide-phosphate guanylyltransferase: BSZ05_13280. Alternatively: Adenosyl cobinamide + GTP <=> Adenosyl cobinamide phosphate + GDP (R06558, EC 2.7.1.156). Catalysed by adenosylcobinamide kinase / adenosylcobinamide-phosphate guanylyltransferase: BSZ05_13280.
Alternative to steps 3-4: Adenosyl cobyrinate hexaamide => Adenosyl cobinamide phosphate. Adenosyl cobyrinate hexaamide + D-1-Aminopropan-2-ol O-phosphate + ATP <=> Adenosyl cobinamide phosphate + ADP + Orthophosphate (R06529, EC 6.3.1.10). Catalysed by adenosylcobinamide-phosphate synthase: BSZ05_03565.
5) Adenosyl cobinamide phosphate => Adenosine-GDP-cobinamide. Adenosyl cobinamide phosphate + GTP <=> Adenosine-GDP-cobinamide + Diphosphate (R05222, EC 2.7.7.62). Catalysed by adenosylcobinamide kinase / adenosylcobinamide-phosphate guanylyltransferase: BSZ05_13280.
6) New starting compound: Dimethylbenzimidazole => N1-(5-Phospho-alpha-D-ribosyl)-5,6-dimethylbenzimidazole. Nicotinate D-ribonucleotide + Dimethylbenzimidazole <=> Nicotinate + N1-(5-Phospho-alpha-D-ribosyl)-5,6-dimethylbenzimidazole + H+ (R04148, EC 2.4.2.21). Catalysed by nicotinate-nucleotide--dimethylbenzimidazole phosphoribosyltransferase: BSZ05_13270.
7) N1-(5-Phospho-alpha-D-ribosyl)-5,6-dimethylbenzimidazole => alpha-Ribazole. N1-(5-Phospho-alpha-D-ribosyl)-5,6-dimethylbenzimidazole + H2O <=> alpha-Ribazole + Orthophosphate (R04594, EC 3.1.3.73). Catalysed by alpha-ribazole phosphatase: BSZ05_13285.
8) Adenosine-GDP-cobinamide + alpha-Ribazole => Cobamide coenzyme. Cobamide coenzyme + GMP <=> Adenosine-GDP-cobinamide + alpha-Ribazole (R05223, EC 2.7.8.26). Catalysed by adenosylcobinamide-GDP ribazoletransferase: BSZ05_13275.

[Siroheme biosynthesis, glutamyl-tRNA => siroheme (module M00846, partly present)]
1) L-Glutamyl-tRNA(Glu) => (S)-4-Amino-5-oxopentanoate. Reaction R04109 (BSZ05_10700), as in step 2 of module M00121.
2) (S)-4-Amino-5-oxopentanoate => 5-Aminolevulinate. Reaction R02272 (BSZ05_03755), as in step 3 of module M00121.
3) 5-Aminolevulinate => Porphobilinogen. Reaction R00036 (BSZ05_06970), as in step 4 of module M00121.
4) Porphobilinogen => Hydroxymethylbilane. Reaction R00084 (BSZ05_05795), as in step 5 of module M00121.
5) Hydroxymethylbilane => Uroporphyrinogen III. Reaction R03165 (BSZ05_05800), as in step 6 of module M00121.
6) Uroporphyrinogen III => Precorrin 2. 2 S-Adenosyl-L-methionine + Uroporphyrinogen III <=> 2 S-Adenosyl-L-homocysteine + Precorrin 2 (R03194, EC 2.1.1.107). Catalysed by uroporphyrin-III C-methyltransferase: BSZ05_01100, BSZ05_08100, BSZ05_15425; uroporphyrin-III C-methyltransferase: BSZ05_05805.
7) Precorrin 2 => Sirohydrochlorin. Precorrin 2 + NAD+ <=> Sirohydrochlorin + NADH + H+ (R03947, EC 1.3.1.76). Catalysed by precorrin-2 dehydrogenase: BSZ05_15020.
8) Sirohydrochlorin => Siroheme. Reaction R02864. No gene is listed for this step.

[Further reactions]
Hydrogenobyrinate a,c diamide => Cob(II)yrinate a,c diamide. Hydrogenobyrinate a,c diamide + Cobalt ion + ATP + H2O <=> Cob(II)yrinate a,c diamide + Orthophosphate + ADP + H+ (R05227, EC 6.6.1.2). Catalysed by cobaltochelatase CobS: BSZ05_18300; cobaltochelatase CobT: BSZ05_18295.
Coproporphyrin III => Fe-coproporphyrin III. Fe-coproporphyrin III + 2 H+ <=> Coproporphyrin III + Fe2+ (R11329, EC 4.99.1.9). Catalysed by protoporphyrin/coproporphyrin ferrochelatase: BSZ05_02555.
Cob(I)yrinate a,c diamide => Adenosyl cobyrinate a,c diamide. Cob(I)yrinate a,c diamide + ATP <=> Adenosyl cobyrinate a,c diamide + Triphosphate (R05220, EC 2.5.1.17). Catalysed by cob(I)alamin adenosyltransferase: BSZ05_01370.
Uroporphyrinogen I => Coproporphyrinogen I. Uroporphyrinogen I <=> Coproporphyrinogen I + 4 CO2 (R04972, EC 4.1.1.37). Catalysed by uroporphyrinogen decarboxylase: BSZ05_05470.
Fe2+ => Fe3+. Oxygen + 4 Fe2+ + 4 H+ <=> 4 Fe3+ + 2 H2O (R00078, EC 1.16.3.1). Catalysed by bacterioferritin: BSZ05_07930.
Heme => Heme O. Heme + H2O + trans,trans-Farnesyl diphosphate <=> Heme O + Diphosphate (R07411, EC 2.5.1.141). Catalysed by heme o synthase: BSZ05_16380, BSZ05_20135.
Heme O => Heme A. Heme O + H2O + 2 Acceptor <=> Heme A + 2 Reduced acceptor (R07412, EC 1.17.99.9). Catalysed by heme a synthase: BSZ05_20130.
Heme => Biliverdin-IX-delta + Fe2+. Heme + 3 Reduced acceptor + 3 Oxygen <=> Biliverdin-IX-delta + CO + Fe2+ + 3 Acceptor + 3 H2O (R11816, EC 1.14.99.58). Catalysed by heme oxygenase (biliverdin-IX-beta and delta-forming): BSZ05_24710.
Heme => Biliverdin-IX-beta + Fe2+. Heme + 3 Reduced acceptor + 3 Oxygen <=> Biliverdin-IX-beta + CO + Fe2+ + 3 Acceptor + 3 H2O (R11817, EC 1.14.99.58). Catalysed by heme oxygenase (biliverdin-IX-beta and delta-forming): BSZ05_24710.
Cob(I)alamin => Cobamide coenzyme. ATP + Cob(I)alamin <=> Triphosphate + Cobamide coenzyme (R01492, EC 2.5.1.17). Catalysed by cob(I)alamin adenosyltransferase: BSZ05_01370.
Cobinamide => Adenosyl cobinamide. ATP + Cobinamide <=> Triphosphate + Adenosyl cobinamide (R07268, EC 2.5.1.17). Catalysed by cob(I)alamin adenosyltransferase: BSZ05_01370.

[Modules complete in this genome]
Heme biosynthesis, plants and bacteria, glutamate => heme (M00121)
Cobalamin biosynthesis, cobyrinate a,c-diamide => cobalamin (M00122)
